One subsystem of 1229621.4 (emmamglass/ProbioticsAndWomensHealth), a genome-scale metabolic model of Anaerostipes rhamnosivorans: 4 reactions and 10 genes.
The model file names no subsystems; reactions are grouped by the subsystem or pathway that their identifiers have in BiGG, VMH, KEGG or MetaCyc, so a group may be only a fragment of its pathway.
Identifiers like vbc:C5Q97_18630 are KEGG genes, often of other species, which seem to stand in for this genome's matching genes.

1. 4-Carboxymuconolactone carboxy-lyase, EC 4.1.1.44
   4-Carboxymuconolactone + H+ → 3-oxoadipate-enol-lactone + CO2  (cytosol)
   Genes: vbc:C5Q97_18630 or rsc:RCFBP_11121 or arf:AR1Y2_2158

2. 4-Carboxymethylbut-3-en-4-olide enol-lactonohydrolase, EC 3.1.1.24
   3-oxoadipate-enol-lactone + H2O ⇌ 3-Oxoadipate + H+  (cytosol)
   Genes: pdr:H681_16870 or tcb:TCARB_1055 or pmat:BBI11_05290 or sgs:AVL59_26155 or pgq:FK545_10920

3. 2-Hydroxymuconate-Semialdehyde Formylhydrolase, EC 3.7.1.9
   2-Hydroxymuconic semialdehyde + H2O → Formate + H+ + Oxopent-4-enoate  (cytosol)
   Genes: baci:B1NLA3E_14010

4. (S)-3-Hydroxybutanoyl-CoA:NADP+ oxidoreductase, EC 1.1.1.157
   NADPH + H+ + Acetoacetyl-CoA ⇌ NADP + (S)-3-Hydroxybutyryl-CoA  (cytosol)
   Genes: arf:AR1Y2_2237

Genes: vbc:C5Q97_18630, rsc:RCFBP_11121, arf:AR1Y2_2158, pdr:H681_16870, tcb:TCARB_1055, pmat:BBI11_05290, sgs:AVL59_26155, pgq:FK545_10920, baci:B1NLA3E_14010, arf:AR1Y2_2237

Subsystem: Benzoate degradation